Lipid metabolism > fatty acid biosynthesis > citrate shuttle > MPC pyruvate carrier complex > component MPC2
Lotus japonicus, MapMan bin assignment (PLAZA 5.0)

Identifier: 5.1.1.5.2
Parent bin: Lipid metabolism > fatty acid biosynthesis > citrate shuttle > MPC pyruvate carrier complex

Genes assigned to this bin (1):
- Lj6g0012984
